Organism: Cellulomonas fimi. Proteins placed by automatic annotation (unreviewed entries).

Sub-pathway: UDP-N-acetyl-alpha-D-glucosamine from N-acetyl-alpha-D-glucosamine 1-phosphate
Step 1 of 1: UDP-N-acetylglucosamine diphosphorylase (EC 2.7.7.23); glucosamine-1-phosphate N-acetyltransferase (EC 2.3.1.157). Genes: glmU (HIR71_14590, A0A7Y0M0N0)
  N-acetyl-alpha-D-glucosamine 1-phosphate + UTP + H(+) = UDP-N-acetyl-alpha-D-glucosamine + diphosphate [RHEA:13509]
  alpha-D-glucosamine 1-phosphate + acetyl-CoA = N-acetyl-alpha-D-glucosamine 1-phosphate + CoA + H(+) [RHEA:13725]

Pathway: UDP-N-acetyl-alpha-D-glucosamine biosynthesis (nucleotide-sugar biosynthesis) in Cellulomonas fimi.
